Beta defensins

Organism: Mus musculus
Source: Reactome R-MMU-1461957

Inferred computationally, by protein orthology, from the curated human pathway; names of forms and residue numbers follow that pathway's proteins.

References, PMID: 15582982, 14742239, 10914484, 16710608, 11753073, 15009427, 15032578, 11934878, 11085990, 16039093, 15033915, 12916016, 10521347, 20385753, 16634647, 12949495, 12709350

Part of: Defensins

Steps, following the curated links (steps without a link are placed after those that make their inputs):

1. Beta-defensins are secreted
Reaction: Beta-defensins [Golgi lumen] => Beta-defensins [extracellular region]
Where:
  Beta-defensins = any of DEFB1(?-68), Homologues of DEFB4A(?-64), Defb14(23-67), Defb18, Defb28(-1-88), Defb21(1-62), Defb19(-1-84), Defb36(-1-67), Defb25(-1-71), Defb47(23-79), Defb43(-1-70), Defb30(-1-77), Defb42(-1-78), Defb48
  Homologues of DEFB4A(?-64) = any of Defb4(-1-64), Defb3(-1-64)
References, PMID: 21122132, 2997278, 9541493, 12153515, 15019211
Followed by: step 2

2. Beta-defensins bind microbial membranes causing disruption
Reaction: Beta-defensins [extracellular region] + anionic phospholipid [plasma membrane] => Beta-defensins:anionic phospholipids [plasma membrane]
Where:
  Beta-defensins:anionic phospholipids = complex of Beta-defensins, anionic phospholipid
References, PMID: 10906336, 15582982, 11085990, 14742239, 16710608, 15033915, 11702237, 16634647

3. Beta defensin 103 activates TLR1:TLR2
Reaction: TLR1:TLR2 [plasma membrane] + Defb14(23-67) [extracellular region] => Beta defensin 103:TLR1:TLR2 [plasma membrane]
Where:
  TLR1:TLR2 = complex of TLR2, TLR1
  Beta defensin 103:TLR1:TLR2 = complex of TLR1:TLR2, Defb14(23-67)
References, PMID: 18006661, 21896010

4. Beta-defensins 1, 4A and 103 bind CCR6
Reaction: Beta defensins 1,4A,103 [extracellular region] + CCR6 [plasma membrane] => Beta-defensins 1,4A,103:CCR6 [plasma membrane]
Where:
  Beta defensins 1,4A,103 = any of DEFB1(?-68), Defb14(23-67), Homologues of DEFB4A(?-64)
  Beta-defensins 1,4A,103:CCR6 = complex of CCR6, Beta defensins 1,4A,103
References, PMID: 10914484, 10521347, 11934878

Genes (18): Ccr6, Defb1, Defb14, Defb18, Defb19, Defb21, Defb25, Defb28, Defb3, Defb30, Defb36, Defb4, Defb42, Defb43, Defb47, Defb48, Tlr1, Tlr2